Glycine, serine, alanine, and threonine metabolism in Atopobium vaginae PB189 T1 4
Subsystem of AGORA2 Atopobium vaginae PB189 T1 4, a genome-scale metabolic model of Atopobium vaginae PB189 T1 4, version 2.01. It holds 3 reactions and 1 gene.

1. Phosphoserine Phosphatase (L-Serine) (PSP_L), EC 3.1.3.3
   H2O + O-Phospho-L-serine → phosphate + L-serine  (cytosol)
   Genes: HMPREF9248_RS01595

2. Glycine Hydroxymethyltransferase, Reversible (GHMT2r), EC 2.1.2.1
   L-serine + 5,6,7,8-Tetrahydrofolate ⇌ Glycine + H2O + 5,10-Methylenetetrahydrofolate  (cytosol)

3. Threonine Aldolase (THRAr), EC 4.1.2.5
   L-threonine ⇌ Acetaldehyde + Glycine  (cytosol)